Clusters of the STRING functional association network
Organism: Microbacterium oxydans
Each line gives the genes, then the name.

sdhA_1, actP_1, prpB_1, prpD, prpB_2, gltA, putA_1, gltT, putA_2, icl, aceB, mdh, sucC, sucD, icd, pta, ackA, acsA_2, KJL28809.1, ksdD, sdhB, sdhA_2, KJL28937.1, KJL28938.1, KJL28971.1, ldh2, acnA, gltA2 -> Tricarboxylic acid cycle, and Steroid dehydrogenase activity
sdhA_1, prpB_1, prpD, prpB_2, gltA, icl, aceB, mdh, sucC, sucD, icd, pta, ackA, acsA_2, KJL28809.1, ksdD, sdhB, sdhA_2, KJL28937.1, KJL28938.1, ldh2, acnA, gltA2 -> Tricarboxylic acid cycle, and Steroid dehydrogenase activity
sdhA_1, mdh, sucC, sucD, icd, KJL28809.1, ksdD, sdhB, sdhA_2, KJL28937.1, KJL28938.1, ldh2, acnA, gltA2 -> Tricarboxylic acid cycle, and Steroid dehydrogenase activity
sucC, sucD, sdhB, sdhA_2, KJL28937.1, KJL28938.1 -> CoA-ligase, and Succinate dehydrogenase/Fumarate reductase transmembrane subunit
mdh, icd, ldh2, acnA, gltA2 -> L-lactate/malate dehydrogenase, and Citrate synthase
icl, aceB, pta, ackA, acsA_2 -> Glyoxylate cycle, and Taurine and hypotaurine metabolism
actP_1, putA_1, gltT, putA_2, KJL28971.1 -> Proline dehydrogenase, and Sodium/solute symporter
mmgC_1, fadB2, echA8_1, paaJ, accC_1, KJL32478.1, fadA_1, mmsA, acrC_1, mmsB, echA8_2, etfB, etfA, rutD_1, caiD_1, butA, acdA_1, caiD_2, acrC_2, KJL29236.1, eryA, mmgC_2, echA8_3, accC_2, accD5, cfiB, KJL27539.1, fabG1, fabF, acpP, fabH, fabD, fadB, fadA_2, citE, paaZ_2, acdA_3, accA1, KJL27995.1, kstR2_4, mmgB, birA_2 -> Mixed, incl. Fatty acid metabolism, and Acyl-CoA dehydrogenase, C-terminal domain
mmgC_1, fadB2, echA8_1, paaJ, fadA_1, mmsA, acrC_1, mmsB, echA8_2, etfB, etfA, caiD_1, butA, acdA_1, caiD_2, acrC_2, mmgC_2, echA8_3, KJL27539.1, fadB, fadA_2, acdA_3, mmgB -> Fatty acid degradation, and Electron transfer flavoprotein domain
mmgC_1, fadB2, echA8_1, paaJ, fadA_1, echA8_2, etfB, etfA, acdA_1, caiD_2, mmgC_2, echA8_3, fadB, fadA_2, acdA_3, mmgB -> Mixed, incl. Enoyl-CoA hydratase/isomerase, and Thiolase, C-terminal domain
fadB2, echA8_1, paaJ, fadA_1, echA8_2, acdA_1, caiD_2, mmgC_2, echA8_3, mmgB -> Enoyl-CoA hydratase/isomerase, and Beta-ketoacyl synthase, N-terminal domain
fadB2, echA8_1, paaJ, mmgC_2, echA8_3 -> Enoyl-CoA hydratase/isomerase, and Thiolase, acyl-enzyme intermediate active site
rpmD, rpsH, rplE, rplX, rpmC -> Mixed, incl. Ribosomal protein L2, domain 2, and Large ribosomal subunit
mmgC_1, etfB, etfA, fadB, fadA_2, acdA_3 -> Electron transfer flavoprotein domain, and Acyl-CoA dehydrogenase, conserved site
accC_1, KJL29236.1, eryA, accC_2, accD5, cfiB, fabG1, fabF, acpP, fabH, fabD, citE, paaZ_2, accA1, KJL27995.1, kstR2_4, birA_2 -> Fatty acid biosynthesis, and Ligase activity, forming carbon-carbon bonds
accC_1, KJL29236.1, eryA, accC_2, accD5, cfiB, fabG1, fabF, acpP, fabH, fabD, birA_2 -> Fatty acid biosynthesis, and Ligase activity, forming carbon-carbon bonds
eryA, fabF, acpP, fabH, fabD -> Fatty acid synthase activity, and Fatty acid biosynthesis
citE, paaZ_2, accA1, KJL27995.1, kstR2_4 -> Mixed, incl. Acetyl-CoA carboxylase, and Oxaloacetate metabolic process
pepN_1, KJL30362.1, KJL30363.1, yxlF_1, KJL29722.1, lcfB, pepN_2, lgrD, KJL29178.1, yraA, KJL28692.1, ftsH_2, glpE, KJL27581.1, rutC_1, sodA_2, KJL27793.1, fabL, KJL27967.1, hflK, KJL27969.1, KJL27988.1, cobB, gpmA_3, glpK, fkbP_2, aas, degQ, KJL28435.1, KJL28501.1, gdhA -> Mixed, incl. Type 1 protein exporter, and Immune System
KJL30362.1, KJL30363.1, yxlF_1, KJL29722.1, ftsH_2, KJL27793.1, fabL, KJL27967.1, hflK, KJL27969.1, KJL27988.1, cobB, gpmA_3, glpK, fkbP_2, aas, degQ, KJL28501.1, gdhA -> Mixed, incl. Type 1 protein exporter, and Antigen processing-Cross presentation
KJL30362.1, KJL30363.1, yxlF_1, KJL29722.1, ftsH_2, KJL27793.1, glpK, fkbP_2, aas, degQ, KJL28501.1 -> Mixed, incl. Type 1 protein exporter, and Antigen processing-Cross presentation
KJL29722.1, ftsH_2, KJL27793.1, glpK, degQ -> Mixed, incl. Peptidase complex, and Carbohydrate kinase, FGGY
pepN_1, lcfB, pepN_2, lgrD, KJL29178.1, yraA, KJL28692.1, glpE, KJL27581.1, rutC_1, sodA_2, KJL28435.1 -> Mixed, incl. Peptidase family M1 domain, and AMP-binding enzyme
pepN_1, pepN_2, lgrD, KJL29178.1, yraA, KJL28692.1, KJL28435.1 -> Mixed, incl. Peptidase family M1 domain, and DJ-1/PfpI
lcfB, glpE, KJL27581.1, rutC_1, sodA_2 -> Mixed, incl. Superoxide dismutase activity, and YjgF/YER057c/UK114 family
KJL29749.1, murB, KJL29751.1, KJL29752.1, KJL29753.1 -> Mixed, incl. N-terminal half of MaoC dehydratase, and 3-demethylubiquinone-9 3-methyltransferase
pckG, gap_1, galM_1, gntZ, ccpA_1, cytR_1, galE_1, lacI_2, ulaF, araB_2, araA, galM_2, xylB_2, xylA_1, galE_2, galK, galT, lacI_3, pgm, pheA, ccpA_2, lacI_4, kdgR_1, degA_2, ccpA_4, cytR_6, fprA_2, cytR_8, purR, glmS_2, rbsR_5, zwf_1, ccpA_5, gpmA_2, cytR_9, ccpA_6, ccpA_8, gnd, gntK, gap_2, pgk, tpiA_2, pgl_2, KJL27707.1, zwf_2, pgiB, tal_2, tkt, glnA_3, amt, gltB_1, pyk, serA_4, pfp, galE_4, glpX, fba_2, eno, lacI_6 -> Mixed, incl. Helix_turn _helix lactose operon repressor, and Monosaccharide metabolic process
pckG, gap_1, gntZ, ccpA_1, cytR_1, pgm, pheA, ccpA_2, lacI_4, kdgR_1, degA_2, ccpA_4, cytR_6, fprA_2, cytR_8, purR, glmS_2, rbsR_5, zwf_1, ccpA_5, gpmA_2, cytR_9, ccpA_6, ccpA_8, gnd, gntK, gap_2, pgk, tpiA_2, pgl_2, KJL27707.1, zwf_2, pgiB, tal_2, tkt, glnA_3, amt, gltB_1, pyk, serA_4, pfp, glpX, fba_2, eno, lacI_6 -> Mixed, incl. Helix_turn _helix lactose operon repressor, and Glucose metabolic process
pckG, gap_1, gntZ, zwf_1, gpmA_2, gnd, gntK, gap_2, pgk, tpiA_2, pgl_2, KJL27707.1, zwf_2, pgiB, tal_2, tkt, pyk, serA_4, pfp, glpX, fba_2, eno -> Glucose metabolic process, and Glycolysis
pckG, gap_1, gpmA_2, gap_2, pgk, tpiA_2, pyk, serA_4, pfp, glpX, fba_2, eno -> Glycolysis, and Glyceraldehyde 3-phosphate dehydrogenase, active site
gap_2, pgk, tpiA_2, pyk, pfp, eno -> Glycolysis
rplD, rplM, rpsI, rpmA, rplS -> Translation protein SH3-like domain superfamily, and Structural constituent of ribosome
pgl_2, KJL27707.1, zwf_2, pgiB, tal_2, tkt -> NADPH regeneration, and SIS domain superfamily
ccpA_1, cytR_1, ccpA_2, lacI_4, kdgR_1, degA_2, ccpA_4, cytR_6, fprA_2, cytR_8, purR, glmS_2, rbsR_5, ccpA_5, cytR_9, ccpA_6, glnA_3, amt, gltB_1, lacI_6 -> Periplasmic binding protein-like domain, and Glutamine amidotransferase type 2 domain
ccpA_1, cytR_1, ccpA_2, lacI_4, kdgR_1, degA_2, ccpA_4, cytR_6, rbsR_5, ccpA_5, cytR_9, ccpA_6, lacI_6 -> Periplasmic binding protein-like domain
ccpA_2, lacI_4, kdgR_1, rbsR_5, ccpA_6, lacI_6 -> Periplasmic binding protein-like domain
ccpA_1, cytR_1, ccpA_4, ccpA_5, cytR_9 -> Transcriptional regulator LacI/GalR-like, sensor domain, and Periplasmic binding protein-like domain
fprA_2, glmS_2, glnA_3, amt, gltB_1 -> Glutamine amidotransferase type 2 domain, and Glutamine synthetase type I
galM_1, galE_1, lacI_2, ulaF, araB_2, araA, galM_2, xylB_2, xylA_1, galE_2, galK, galT, lacI_3, galE_4 -> Mixed, incl. Pentose metabolic process, and Galactose metabolic process
lacI_2, ulaF, araB_2, araA, galM_2 -> Pentose catabolic process, and Aldose 1-epimerase
